Photosynthesis > photophosphorylation > chlororespiration > NADH dehydrogenase-like (NDH) complex > assembly and maintenance > assembly factor (CRR9)
Lonicera japonica, MapMan bin assignment (PLAZA 5.0)

Identifier: 1.1.8.1.6.10
Parent bin: Photosynthesis > photophosphorylation > chlororespiration > NADH dehydrogenase-like (NDH) complex > assembly and maintenance

Genes assigned to this bin (1):
- Lj2P279T21
